Pathway: Mismatch repair - Pleurocapsa sp. PCC 7327
KEGG pathway plp03430
Organism: Pleurocapsa sp. PCC 7327 (Prokaryotes > Bacteria > Cyanobacteriota > Pleurocapsa)
The steps and any description are KEGG's general ones. This genome's genes are matched to them by orthology.
Class: Genetic Information Processing > Replication and repair

[Genes]
* Ple7327_1454: DNA mismatch repair protein MutS [K03555]
* Ple7327_0473: MutS2 family protein [K07456]
* Ple7327_0621: DNA mismatch repair protein MutL [K03572]
* Ple7327_1161: DNA/RNA helicase, superfamily I [K03657; EC 5.6.2.4]
* Ple7327_1231: ATP-dependent DNA helicase PcrA [K03657; EC 5.6.2.4]
* Ple7327_0085: Exodeoxyribonuclease VII large subunit [K03601; EC 3.1.11.6]
* Ple7327_0084: exonuclease VII small subunit [K03602; EC 3.1.11.6]
* Ple7327_3637: single-stranded DNA-specific exonuclease [K07462; EC 3.1.-.-]
* Ple7327_3878: single-stranded-DNA-specific exonuclease RecJ [K07462; EC 3.1.-.-]
* Ple7327_3315: single stranded DNA-binding protein [K03111]
* Ple7327_2092: single-stranded DNA-binding protein [K03111]
* Ple7327_2277: DNA-directed DNA polymerase III PolC [K02337; EC 2.7.7.7]
* Ple7327_4286: DNA polymerase III, alpha subunit [K02337; EC 2.7.7.7]
* Ple7327_0003: DNA polymerase III, beta subunit [K02338; EC 2.7.7.7]
* Ple7327_4093: DNA polymerase III, subunit gamma/tau [K02343; EC 2.7.7.7]
* Ple7327_2161: DNA polymerase III, delta subunit [K02340; EC 2.7.7.7]
* Ple7327_0932: DNA polymerase III, delta'' subunit [K02341; EC 2.7.7.7]
* Ple7327_3341: DNA ligase, NAD-dependent [K01972; EC 6.5.1.2]
* Ple7327_3755: DNA adenine methylase Dam [K06223; EC 2.1.1.72]
* Ple7327_3223: site-specific DNA methylase [K06223; EC 2.1.1.72]
